Organism: Arabidopsis thaliana
Source: MapMan bin assignment (MapMan store resource 532)

Genes assigned to this bin (2):
- AT4G17840 (CAAX protease self-immunity protein)
- AT2G35260 (CAAX protease self-immunity protein)

MapMan bin: Coenzyme metabolism > chlorophyll metabolism > chlorophyll homeostasis > regulatory protein (BCM)
Identifier: 7.13.3.1
Parent bin: Coenzyme metabolism > chlorophyll metabolism > chlorophyll homeostasis
